phaeogem Schizocladia ischiensis: Calvin-Benson-Bassham cycle
Organism: Schizocladia ischiensis
12 reactions and 50 genes.

- β-D-fructofuranose 1,6-bisphosphate <=> D-glyceraldehyde 3-phosphate + glycerone phosphate in the cytosol. 1,6-Diphosphofructose aldolase, encoded by (S_ischiensis_contig67_17616_1) or (S_ischiensis_contig58_16006_1) or (S_ischiensis_contig10_1315_1) or (S_ischiensis_contig4_11998_1) or (S_ischiensis_contig6_16284_1) or (S_ischiensis_contig12_2699_1) or (S_ischiensis_contig84_20082_1) or (S_ischiensis_contig18_4762_1) or (S_ischiensis_contig15_3563_1 and S_ischiensis_contig31_9866_1).
- D-sedoheptulose 1,7-bisphosphate <=> glycerone phosphate + D-erythrose 4-phosphate in the cytosol. Sedoheptulose 1,7-bisphosphate D-glyceraldehyde-3-phosphate-lyase, encoded by (S_ischiensis_contig84_20082_1) or (S_ischiensis_contig58_16006_1) or (S_ischiensis_contig18_4762_1) or (S_ischiensis_contig12_2699_1) or (S_ischiensis_contig4_11998_1) or (S_ischiensis_contig6_16284_1) or (S_ischiensis_contig10_1315_1) or (S_ischiensis_contig67_17616_1) or (S_ischiensis_contig15_3563_1 and S_ischiensis_contig31_9866_1).
- D-glyceraldehyde 3-phosphate <=> glycerone phosphate in the cytosol. D-Glyceraldehyde-3-phosphate ketol-isomerase, encoded by (S_ischiensis_contig21_6414_1) or (S_ischiensis_contig7_18339_1) or (S_ischiensis_contig28_8585_1) or (S_ischiensis_contig108_1923_1) or (S_ischiensis_contig71_18526_1) or (S_ischiensis_contig105_1848_1 and S_ischiensis_contig38_11646_1) or (S_ischiensis_contig108_1924_1) or (S_ischiensis_contig21_6414_1 and S_ischiensis_contig108_1923_1) or (S_ischiensis_contig1_1027_1 and S_ischiensis_contig1_93_1).
- D-erythrose 4-phosphate + D-xylulose 5-phosphate <=> β-D-fructofuranose 6-phosphate + D-glyceraldehyde 3-phosphate in the cytosol. D-Fructose 6-phosphate:D-glyceraldehyde-3-phosphate glycolaldehyde transferase, encoded by (S_ischiensis_contig74_18811_1) or (S_ischiensis_contig43_12961_1) or (S_ischiensis_contig1_878_1) or (S_ischiensis_contig19_5143_1) or (S_ischiensis_contig74_18812_1) or (S_ischiensis_contig46_13417_1).
- D-sedoheptulose 7-phosphate + D-glyceraldehyde 3-phosphate <=> D-ribose 5-phosphate + D-xylulose 5-phosphate in the cytosol. Sedoheptulose-7-phosphate:D-glyceraldehyde-3-phosphate, encoded by (S_ischiensis_contig19_5143_1) or (S_ischiensis_contig46_13417_1) or (S_ischiensis_contig1_878_1) or (S_ischiensis_contig43_12961_1) or (S_ischiensis_contig74_18811_1) or (S_ischiensis_contig74_18812_1).
- D-ribose 5-phosphate <=> D-ribulose 5-phosphate in the cytosol. D-Ribose-5-phosphate ketol-isomerase, encoded by (S_ischiensis_contig12_2559_1) or (S_ischiensis_contig38_11435_1) or (S_ischiensis_contig12_2559_1 and S_ischiensis_contig44_13061_1) or (S_ischiensis_contig18_4647_1).
- D-ribulose 5-phosphate + ATP <=> H+ + D-ribulose-1,5-bisphosphate + ADP in the cytosol. ATP:D-ribulose-5-phosphate 1-phosphotransferase, encoded by S_ischiensis_contig3_9059_1.
- D-ribulose-1,5-bisphosphate + CO2 + H2O => 2 3-phospho-D-glycerate + 2 H+ in the cytosol. D-Ribulose 1,5-bisphosphate carboxy-lyase (dimerizing), encoded by S_ischiensis_contig110_2420_1.
- 3-phospho-D-glycerate + ATP <=> 3-phospho-D-glyceroyl phosphate + ADP in the cytosol. ATP:3-phospho-D-glycerate 1-phosphotransferase, encoded by (S_ischiensis_contig105_1848_1 and S_ischiensis_contig38_11646_1) or (S_ischiensis_contig1_1027_1 and S_ischiensis_contig1_93_1) or (S_ischiensis_contig9_20834_1) or (S_ischiensis_contig38_11646_1) or (S_ischiensis_contig105_1848_1) or (S_ischiensis_contig1_93_1) or (S_ischiensis_contig24_7540_1) or (S_ischiensis_contig1_1027_1) or (S_ischiensis_contig62_17056_1) or (S_ischiensis_contig24_7539_1) or (S_ischiensis_contig2_5182_1) or (S_ischiensis_contig24_7539_1 and S_ischiensis_contig24_7540_1) or (S_ischiensis_contig3_9115_1 and S_ischiensis_contig78_19127_1).
- D-ribulose 5-phosphate <=> D-xylulose 5-phosphate in the cytosol. D-Ribulose-5-phosphate 3-epimerase, encoded by (S_ischiensis_contig21_6252_1) or (S_ischiensis_contig3_9624_1) or (S_ischiensis_contig53_15050_1).
- β-D-fructofuranose 1,6-bisphosphate + H2O => β-D-fructofuranose 6-phosphate + phosphate in the cytosol. D-fructose 1,6-diphosphatase, encoded by (S_ischiensis_contig8_19731_1) or (S_ischiensis_contig9_20634_1) or (S_ischiensis_contig53_15081_1) or (S_ischiensis_contig27_8338_1) or (S_ischiensis_contig33_10509_1 and S_ischiensis_contig23_6982_1) or (S_ischiensis_contig18_4852_1) or (S_ischiensis_contig9_20634_1 and S_ischiensis_contig53_15081_1 and S_ischiensis_contig33_10509_1 and S_ischiensis_contig23_6982_1).
- D-sedoheptulose 1,7-bisphosphate + H2O => D-sedoheptulose 7-phosphate + phosphate in the cytosol. Sedoheptulose 1,7-bisphosphate 1-phosphohydrolase, encoded by (S_ischiensis_contig27_8338_1) or (S_ischiensis_contig19_5121_1) or (S_ischiensis_contig27_8338_1 and S_ischiensis_contig19_5121_1).